Protein biosynthesis > organelle machinery > translation elongation > elongation factor (EF-P)
Eucalyptus grandis, MapMan bin assignment (PLAZA 5.0)

Identifier: 17.7.4.4
Parent bin: Protein biosynthesis > organelle machinery > translation elongation

Genes assigned to this bin (2):
- LOC104432476 (elongation factor P)
- LOC104422288 (elongation factor P)
